Organism: Rhodoferax fermentans. Proteins placed by automatic annotation (unreviewed entries).

Sub-pathway: L-valine from pyruvate
Step 1 of 4: acetolactate synthase (EC 2.2.1.6). Genes: RF819_15265 (A0A1T1AUW6), RF819_15270 (A0A1T1AUZ0)
  2 pyruvate + H(+) = (2S)-2-acetolactate + CO2 [RHEA:25249]
Step 2 of 4: ketol-acid reductoisomerase (NADP(+)) (EC 1.1.1.86); ketol-acid reductoisomerase [NAD(P)(+)] (EC 1.1.1.383). Genes: ilvC (RF819_15260, A0A1T1AUW8)
  (2R)-2,3-dihydroxy-3-methylbutanoate + NADP(+) = (2S)-2-acetolactate + NADPH + H(+) [RHEA:22068]
  (2R,3R)-2,3-dihydroxy-3-methylpentanoate + NADP(+) = (S)-2-ethyl-2-hydroxy-3-oxobutanoate + NADPH + H(+) [RHEA:13493]
Step 3 of 4: dihydroxy-acid dehydratase (EC 4.2.1.9). Genes: ilvD (RF819_16260, A0A1T1AVD1)
  (2R,3R)-2,3-dihydroxy-3-methylpentanoate = (S)-3-methyl-2-oxopentanoate + H2O [RHEA:27694]
  (2R)-2,3-dihydroxy-3-methylbutanoate = 3-methyl-2-oxobutanoate + H2O [RHEA:24809]
Step 4 of 4: branched-chain-amino-acid transaminase (EC 2.6.1.42). Genes: ilvE (RF819_13310, A0A1T1AYT1)
  L-valine + 2-oxoglutarate = 3-methyl-2-oxobutanoate + L-glutamate [RHEA:24813]
  L-leucine + 2-oxoglutarate = 4-methyl-2-oxopentanoate + L-glutamate [RHEA:18321]
  L-isoleucine + 2-oxoglutarate = (S)-3-methyl-2-oxopentanoate + L-glutamate [RHEA:24801]

Pathway: L-valine biosynthesis (amino-acid biosynthesis) in Rhodoferax fermentans.
